A KEGG organism pathway
Organism: Magnetovirga frankeli (Prokaryotes > Bacteria > other Gammaproteobacteria > Magnetovirga)
Derived from the reference map by orthology, which does not show that the pathway is active here.
Only part of this genome's gene assignments is listed here.

Reaction sequence 1 (genes listed for only part of it):
1) L-Glutamate => L-Glutamyl-tRNA(Glu). tRNA(Glu) + L-Glutamate + ATP <=> L-Glutamyl-tRNA(Glu) + Diphosphate + AMP (R05578, EC 6.1.1.17). Catalysed by glutamyl-tRNA synthetase: gltX (D5125_15790).
2) L-Glutamyl-tRNA(Glu) => (S)-4-Amino-5-oxopentanoate. Reaction R04109.
3) (S)-4-Amino-5-oxopentanoate => 5-Aminolevulinate. Reaction R02272.
4) 5-Aminolevulinate => Porphobilinogen. 2 5-Aminolevulinate <=> Porphobilinogen + 2 H2O (R00036, EC 4.2.1.24). Catalysed by porphobilinogen synthase: hemB (D5125_10670).
5) Porphobilinogen => Hydroxymethylbilane. 4 Porphobilinogen + H2O <=> Hydroxymethylbilane + 4 Ammonia (R00084, EC 2.5.1.61). Catalysed by hydroxymethylbilane synthase: hemC (D5125_05750).
6) Hydroxymethylbilane => Uroporphyrinogen III. Reaction R03165.
7) Uroporphyrinogen III => Coproporphyrinogen III. Uroporphyrinogen III <=> Coproporphyrinogen III + 4 CO2 (R03197, EC 4.1.1.37). Catalysed by uroporphyrinogen decarboxylase: hemE (D5125_06770).
8) Coproporphyrinogen III => Protoporphyrinogen IX. Coproporphyrinogen III + 2 S-Adenosyl-L-methionine <=> Protoporphyrinogen IX + 2 CO2 + 2 L-Methionine + 2 5'-Deoxyadenosine (R06895, EC 1.3.98.3). Catalysed by oxygen-independent coproporphyrinogen III oxidase: hemN (D5125_13880).
9) Protoporphyrinogen IX => Protoporphyrin. Reaction R03222 or R09489 or R12605.
10) Protoporphyrin => Heme. Reaction R00310.

Reaction sequence 2 (genes listed for only part of it):
1) L-Glutamyl-tRNA(Glu) => (S)-4-Amino-5-oxopentanoate. Reaction R04109.
2) (S)-4-Amino-5-oxopentanoate => 5-Aminolevulinate. Reaction R02272.
3) 5-Aminolevulinate => Porphobilinogen. Reaction R00036 (hemB), as in step 4 of reaction sequence 1.
4) Porphobilinogen => Hydroxymethylbilane. Reaction R00084 (hemC), as in step 5 of reaction sequence 1.
5) Hydroxymethylbilane => Uroporphyrinogen III. Reaction R03165.
6) Uroporphyrinogen III => Precorrin 2. 2 S-Adenosyl-L-methionine + Uroporphyrinogen III <=> 2 S-Adenosyl-L-homocysteine + Precorrin 2 (R03194, EC 2.1.1.107). Catalysed by uroporphyrin-III C-methyltransferase / precorrin-2 dehydrogenase / sirohydrochlorin ferrochelatase: cobA (D5125_01820), cobA (D5125_13395); uroporphyrin-III C-methyltransferase: D5125_05740.
7) Precorrin 2 => Sirohydrochlorin. Precorrin 2 + NAD+ <=> Sirohydrochlorin + NADH + H+ (R03947, EC 1.3.1.76). Catalysed by uroporphyrin-III C-methyltransferase / precorrin-2 dehydrogenase / sirohydrochlorin ferrochelatase: cobA.
8) Sirohydrochlorin => Siroheme. Siroheme + 2 H+ <=> Fe2+ + Sirohydrochlorin (R02864, EC 4.99.1.4). Catalysed by uroporphyrin-III C-methyltransferase / precorrin-2 dehydrogenase / sirohydrochlorin ferrochelatase: cobA.

Further reactions:
* Uroporphyrinogen I => Coproporphyrinogen I. Uroporphyrinogen I <=> Coproporphyrinogen I + 4 CO2 (R04972, EC 4.1.1.37). Catalysed by uroporphyrinogen decarboxylase: hemE.

Name of this pathway: Porphyrin metabolism - Magnetovirga frankeli
KEGG pathway mfra00860
Class: Metabolism > Metabolism of cofactors and vitamins

Modules complete in this genome:
* Heme biosynthesis, plants and bacteria, glutamate => heme (M00121)
